Organism: Caenorhabditis remanei. Proteins placed by automatic annotation (unreviewed entries).

Member: alpha-1,3-mannosyl-glycoprotein 2-beta-N-acetylglucosaminyltransferase (EC 2.4.1.101). Genes: Cre-gly-12 (CRE_00530, E3LCV4), Cre-gly-14 (CRE_25168, E3LTA9), Cre-gly-13 (CRE_16755, E3MAU7), CRE_12451 (E3NMZ0), FL82_15426 (A0A260ZED6), FL82_15277 (A0A260ZK65), FL82_01459 (A0A261BD25)
  N(4)-(alpha-D-Man-(1->3)-[alpha-D-Man-(1->3)-[alpha-D-Man-(1->6)]-alpha-D-Man-(1->6)]-beta-D-Man-(1->4)-beta-D-GlcNAc-(1->4)-beta-D-GlcNAc)-L-asparaginyl-[protein] (N-glucan mannose isomer 5A1,2) + UDP-N-acetyl-alpha-D-glucosamine = N(4)-{beta-D-GlcNAc-(1->2)-alpha-D-Man-(1->3)-[alpha-D-Man-(1->3)-[alpha-D-Man-(1->6)]-alpha-D-Man-(1->6)]-beta-D-Man-(1->4)-beta-D-GlcNAc-(1->4)-beta-D-GlcNAc}-L-asparaginyl-[protein] + UDP + H(+) [RHEA:11456]
Member: alpha-1,6-mannosyl-glycoprotein 2-beta-N-acetylglucosaminyltransferase (EC 2.4.1.143). Genes: Cre-gly-20 (CRE_16429, E3NF79), FL82_09278 (A0A261AED7)
  an N(4)-{beta-D-GlcNAc-(1->2)-alpha-D-Man-(1->3)-[alpha-D-Man-(1->6)]-beta-D-Man-(1->4)-beta-D-GlcNAc-(1->4)-beta-D-GlcNAc}-L-asparaginyl-[protein] + UDP-N-acetyl-alpha-D-glucosamine = N(4)-{beta-D-GlcNAc-(1->2)-alpha-D-Man-(1->3)-[beta-D-GlcNAc-(1->2)-alpha-D-Man-(1->6)]-beta-D-Man-(1->4)-beta-D-GlcNAc-(1->4)-beta-D-GlcNAc}-L-asparaginyl-[protein] + UDP + H(+) [RHEA:12941]
Member: glycoprotein 6-alpha-L-fucosyltransferase (EC 2.4.1.68). Genes: Cre-fut-8 (CRE_31090, E3LUK0), FL82_22325 (A0A260ZTH3)
  N(4)-{beta-D-GlcNAc-(1->2)-alpha-D-Man-(1->3)-[beta-D-GlcNAc-(1->2)-alpha-D-Man-(1->6)]-beta-D-Man-(1->4)-beta-D-GlcNAc-(1->4)-beta-D-GlcNAc}-L-asparaginyl-[protein] + GDP-beta-L-fucose = an N(4)-{beta-D-GlcNAc-(1->2)-alpha-D-Man-(1->3)-[beta-D-GlcNAc-(1->2)-alpha-D-Man-(1->6)]-beta-D-Man-(1->4)-beta-D-GlcNAc-(1->4)-[alpha-L-Fuc-(1->6)]-beta-D-GlcNAc}-L-asparaginyl-[protein] + GDP + H(+) [RHEA:12985]
Member: UDP-N-acetylglucosamine--dolichyl-phosphate N-acetylglucosaminephosphotransferase (EC 2.7.8.15). Genes: CRE_18189 (E3N8M1)
  a di-trans,poly-cis-dolichyl phosphate + UDP-N-acetyl-alpha-D-glucosamine = an N-acetyl-alpha-D-glucosaminyl-diphospho-di-trans,poly-cis-dolichol + UMP [RHEA:13289]
Member: alpha-1,6-mannosyl-glycoprotein 6-beta-N-acetylglucosaminyltransferase (EC 2.4.1.155). Genes: Cre-gly-2 (CRE_23610, E3MVT9), FL82_17884 (A0A260Z318), FL82_24156 (A0A260ZI80)
  N(4)-{beta-D-GlcNAc-(1->2)-[beta-D-GlcNAc-(1->4)]-alpha-D-Man-(1->3)-[beta-D-GlcNAc-(1->2)-alpha-D-Man-(1->6)]-beta-D-Man-(1->4)-beta-D-GlcNAc-(1->4)-beta-D-GlcNAc}-L-asparaginyl-[protein] + UDP-N-acetyl-alpha-D-glucosamine = N(4)-{beta-D-GlcNAc-(1->2)-[beta-D-GlcNAc-(1->4)]-alpha-D-Man-(1->3)-[beta-D-GlcNAc-(1->2)-[beta-D-GlcNAc-(1->6)]-alpha-D-Man-(1->6)]-beta-D-Man-(1->4)-beta-D-GlcNAc-(1->4)-beta-D-GlcNAc}-L-asparaginyl-[protein] + UDP + H(+) [RHEA:16921]
Member: dolichyl-phosphate-mannose--protein mannosyltransferase (EC 2.4.1.109). Genes: CRE_00144 (E3LDD7), CRE_18660 (E3LKS5)
  a di-trans,poly-cis-dolichyl beta-D-mannosyl phosphate + L-seryl-[protein] = 3-O-(alpha-D-mannosyl)-L-seryl-[protein] + a di-trans,poly-cis-dolichyl phosphate + H(+) [RHEA:17377]
  a di-trans,poly-cis-dolichyl beta-D-mannosyl phosphate + L-threonyl-[protein] = 3-O-(alpha-D-mannosyl)-L-threonyl-[protein] + a di-trans,poly-cis-dolichyl phosphate + H(+) [RHEA:53396]
Member: dolichyl-phosphate beta-D-mannosyltransferase (EC 2.4.1.83). Genes: FL82_07646 (A0A261ASE5)
  a di-trans,poly-cis-dolichyl phosphate + GDP-alpha-D-mannose = a di-trans,poly-cis-dolichyl beta-D-mannosyl phosphate + GDP [RHEA:21184]
Member: dolichyl-diphosphooligosaccharide--protein glycotransferase (EC 2.4.99.18). Genes: CRE_02939 (E3LWS3), FL82_23634 (A0A260ZMY3)
  a di-trans,poly-cis-dolichyl diphosphooligosaccharide + L-asparaginyl-[protein] = N(4)-(oligosaccharide-(1->4)-N-acetyl-beta-D-glucosaminyl-(1->4)-N-acetyl-beta-D-glucosaminyl)-L-asparaginyl-[protein] + a di-trans,poly-cis-dolichyl diphosphate + H(+) [RHEA:22980]
Member: galactosylgalactosylxylosylprotein 3-beta-glucuronosyltransferase (EC 2.4.1.135). Genes: CRE_28629 (E3LNC2), CRE_11135 (E3M5S6), CRE_11136 (E3M5S7), Cre-sqv-8 (CRE_06985, E3NB15), CRE_26855 (E3NM26), CRE_26856 (E3NM27), CRE_26858 (E3NM28), CRE_17762 (E3NSX7), CRE_20667 (E3NW10), FL82_25095 (A0A260YUX6), FL82_22674 (A0A260ZRR1), FL82_04652 (A0A261AGW6), FL82_03169 (A0A261AHC2)
  3-O-(beta-D-galactosyl-(1->3)-beta-D-galactosyl-(1->4)-beta-D-xylosyl)-L-seryl-[protein] + UDP-alpha-D-glucuronate = 3-O-(beta-D-GlcA-(1->3)-beta-D-Gal-(1->3)-beta-D-Gal-(1->4)-beta-D-Xyl)-L-seryl-[protein] + UDP + H(+) [RHEA:24168]
Member: GDP-Man:Man1GlcNAc2-PP-dolichol alpha-1,3-mannosyltransferase (EC 2.4.1.132); GDP-Man:Man2GlcNAc2-PP-dolichol alpha-1,6-mannosyltransferase (EC 2.4.1.257). Genes: Cre-bus-8 (CRE_00717, E3LDZ6), CRE_11767 (E3M4K2), FL82_11936 (A0A260YR20)
  a beta-D-Man-(1->4)-beta-D-GlcNAc-(1->4)-alpha-D-GlcNAc-diphospho-di-trans,poly-cis-dolichol + GDP-alpha-D-mannose = an alpha-D-Man-(1->3)-beta-D-Man-(1->4)-beta-D-GlcNAc-(1->4)-alpha-D-GlcNAc-diphospho-di-trans,poly-cis-dolichol + GDP + H(+) [RHEA:29515]
  an alpha-D-Man-(1->3)-beta-D-Man-(1->4)-beta-D-GlcNAc-(1->4)-alpha-D-GlcNAc-diphospho-di-trans,poly-cis-dolichol + GDP-alpha-D-mannose = an alpha-D-Man-(1->3)-[alpha-D-Man-(1->6)]-beta-D-Man-(1->4)-beta-D-GlcNAc-(1->4)-alpha-D-GlcNAc-diphospho-di-trans,poly-cis-dolichol + GDP + H(+) [RHEA:29519]
Member: GDP-Man:Man2GlcNAc2-PP-dolichol alpha-1,6-mannosyltransferase (EC 2.4.1.257); GDP-Man:Man1GlcNAc2-PP-dolichol alpha-1,3-mannosyltransferase (EC 2.4.1.132). Genes: FL82_01211 (A0A261BEN6)
  an alpha-D-Man-(1->3)-beta-D-Man-(1->4)-beta-D-GlcNAc-(1->4)-alpha-D-GlcNAc-diphospho-di-trans,poly-cis-dolichol + GDP-alpha-D-mannose = an alpha-D-Man-(1->3)-[alpha-D-Man-(1->6)]-beta-D-Man-(1->4)-beta-D-GlcNAc-(1->4)-alpha-D-GlcNAc-diphospho-di-trans,poly-cis-dolichol + GDP + H(+) [RHEA:29519]
  a beta-D-Man-(1->4)-beta-D-GlcNAc-(1->4)-alpha-D-GlcNAc-diphospho-di-trans,poly-cis-dolichol + GDP-alpha-D-mannose = an alpha-D-Man-(1->3)-beta-D-Man-(1->4)-beta-D-GlcNAc-(1->4)-alpha-D-GlcNAc-diphospho-di-trans,poly-cis-dolichol + GDP + H(+) [RHEA:29515]
Member: GDP-Man:Man3GlcNAc2-PP-dolichol alpha-1,2-mannosyltransferase (EC 2.4.1.131). Genes: CRE_13332 (E3M890)
  an alpha-D-Man-(1->3)-[alpha-D-Man-(1->6)]-beta-D-Man-(1->4)-beta-D-GlcNAc-(1->4)-alpha-D-GlcNAc-diphospho-di-trans,poly-cis-dolichol + 2 GDP-alpha-D-mannose = an alpha-D-Man-(1->2)-alpha-D-Man-(1->2)-alpha-D-Man-(1->3)-[alpha-D-Man-(1->6)]-beta-D-Man-(1->4)-beta-D-GlcNAc-(1->4)-alpha-D-GlcNAc-diphospho-di-trans,poly-cis-dolichol + 2 GDP + 2 H(+) [RHEA:29523]
Member: dolichyl-P-Man:Man7GlcNAc2-PP-dolichol alpha-1,6-mannosyltransferase (EC 2.4.1.260). Genes: CRE_05469 (E3M0P5)
  an alpha-D-Man-(1->2)-alpha-D-Man-(1->2)-alpha-D-Man-(1->3)-[alpha-D-Man-(1->2)-alpha-D-Man-(1->3)-alpha-D-Man-(1->6)]-beta-D-Man-(1->4)-beta-D-GlcNAc-(1->4)-alpha-D-GlcNAc-diphospho-di-trans,poly-cis-dolichol + a di-trans,poly-cis-dolichyl beta-D-mannosyl phosphate = an alpha-D-Man-(1->2)-alpha-D-Man-(1->2)-alpha-D-Man-(1->3)-[alpha-D-Man-(1->2)-alpha-D-Man-(1->3)-[alpha-D-Man-(1->6)]-alpha-D-Man-(1->6)]-beta-D-Man-(1->4)-beta-D-GlcNAc-(1->4)-alpha-D-GlcNAc-diphospho-di-trans,poly-cis-dolichol + a di-trans,poly-cis-dolichyl phosphate + H(+) [RHEA:29535]
Member: polypeptide N-acetylgalactosaminyltransferase (EC 2.4.1.41). Genes: Cre-gly-10 (CRE_16484, E3NKC2), CRE_04439 (E3NRQ8), FL82_04799 (A0A261AKE7)
  L-threonyl-[protein] + UDP-N-acetyl-alpha-D-galactosamine = a 3-O-[N-acetyl-alpha-D-galactosaminyl]-L-threonyl-[protein] + UDP + H(+) [RHEA:52424]
  L-seryl-[protein] + UDP-N-acetyl-alpha-D-galactosamine = a 3-O-[N-acetyl-alpha-D-galactosaminyl]-L-seryl-[protein] + UDP + H(+) [RHEA:23956]
Member: ditrans,polycis-polyprenyl diphosphate synthase [(2E,6E)-farnesyl diphosphate specific] (EC 2.5.1.87). Genes: CRE_02303 (E3LG57)
  n isopentenyl diphosphate + (2E,6E)-farnesyl diphosphate = a di-trans,poly-cis-polyprenyl diphosphate + n diphosphate [RHEA:53008]
Member: dolichyl-phosphate-mannose--protein mannosyltransferase (EC 2.4.1.109). Genes: FL82_17718 (A0A260Z403), FL82_01633 (A0A261B8D4)
  a di-trans,poly-cis-dolichyl beta-D-mannosyl phosphate + L-threonyl-[protein] = 3-O-(alpha-D-mannosyl)-L-threonyl-[protein] + a di-trans,poly-cis-dolichyl phosphate + H(+) [RHEA:53396]
  a di-trans,poly-cis-dolichyl beta-D-mannosyl phosphate + L-seryl-[protein] = 3-O-(alpha-D-mannosyl)-L-seryl-[protein] + a di-trans,poly-cis-dolichyl phosphate + H(+) [RHEA:17377]
Member. Genes: CRE_00061 (E3LCV1), FL82_01456 (A0A261BDJ4)
  N(4)-(alpha-D-Man-(1->2)-alpha-D-Man-(1->2)-alpha-D-Man-(1->3)-[alpha-D-Man-(1->2)-alpha-D-Man-(1->3)-[alpha-D-Man-(1->2)-alpha-D-Man-(1->6)]-alpha-D-Man-(1->6)]-beta-D-Man-(1->4)-beta-D-GlcNAc-(1->4)-beta-D-GlcNAc)-L-asparaginyl-[protein] (N-glucan mannose isomer 9A1,2,3B1,2,3) + UDP-alpha-D-glucose = N(4)-(alpha-D-Glc-(1->3)-alpha-D-Man-(1->2)-alpha-D-Man-(1->2)-alpha-D-Man-(1->3)-[alpha-D-Man-(1->2)-alpha-D-Man-(1->3)-[alpha-D-Man-(1->2)-alpha-D-Man-(1->6)]-alpha-D-Man-(1->6)]-beta-D-Man-(1->4)-beta-D-GlcNAc-(1->4)-beta-D-GlcNAc)-L-asparaginyl-[protein] + UDP + H(+) [RHEA:61304]
Member: peptide-O-fucosyltransferase (EC 2.4.1.221). Genes: CRE_00918 (E3LCN6), FL82_00785 (A0A261BA07)
  L-threonyl-[protein] + GDP-beta-L-fucose = 3-O-(alpha-L-fucosyl)-L-threonyl-[protein] + GDP + H(+) [RHEA:70491]
  L-seryl-[protein] + GDP-beta-L-fucose = 3-O-(alpha-L-fucosyl)-L-seryl-[protein] + GDP + H(+) [RHEA:63644]
Member: polyprenal reductase (EC 1.3.1.94). Genes: CRE_30932 (E3LTM1), FL82_15968 (A0A260ZD87)
  a di-trans,poly-cis-dolichal + NADP(+) = a di-trans,poly-cis-polyprenal + NADPH + H(+) [RHEA:80727]
Other members. Genes: CRE_02135 (E3LF83), CRE_02211 (E3LFP0), Cre-fut-1 (CRE_01865, E3LFX8), CRE_02031 (E3LGX2), Cre-gly-7 (CRE_18884, E3LLH9), CRE_28167 (E3LMP3), Cre-sqv-3 (CRE_25258, E3LS75), Cre-ogt-1 (CRE_25383, E3LSV1), Cre-fut-5 (CRE_29678, E3LV61), Cre-ostd-1 (CRE_03644, E3LXF4), Cre-bre-4 (CRE_03700, E3LXS2), CRE_04595 (E3LZA8), Cre-fut-4 (CRE_06407, E3M0S2), CRE_11972 (E3M4S8), Cre-gly-6 (CRE_20271, E3MD22), Cre-gly-11 (CRE_24479, E3MFV3), Cre-gly-5 (CRE_24500, E3MFY5), Cre-gly-8 (CRE_01022, E3MIE9), Cre-gly-3 (CRE_26680, E3MKX9), Cre-ostb-1 (CRE_04064, E3MN39), Cre-dpm-3 (CRE_15518, E3MT29), Cre-dad-1 (CRE_27766, E3MXM4), CRE_07703 (E3MZR4), CRE_13561 (E3N186), Cre-fut-6 (CRE_13562, E3N187), CRE_24693 (E3N3U8), CRE_13795 (E3NLL0), CRE_13224 (E3NUA7), CRE_13225 (E3NUA8), CRE_13240 (E3NVR5), FL82_12452 (A0A260YNK4), FL82_12010 (A0A260YRL8), FL82_19034 (A0A260YWR4), FL82_25048 (A0A260YXJ7), FL82_18723 (A0A260YY91), FL82_17798 (A0A260Z2E5), FL82_17138 (A0A260Z5V7), FL82_09800 (A0A260Z9U5), FL82_10188 (A0A260Z9Y3), FL82_09767 (A0A260ZA48), FL82_16250 (A0A260ZBF4), FL82_15109 (A0A260ZKT3), FL82_22780 (A0A260ZPH7), FL82_22932 (A0A260ZQW0), FL82_21652 (A0A260ZXW8), FL82_13482 (A0A260ZYA4), FL82_20814 (A0A261A261), FL82_10602 (A0A261A6W1), FL82_03730 (A0A261AHC6), FL82_07765 (A0A261AQH2), FL82_07113 (A0A261AR60), FL82_07502 (A0A261ASH9), FL82_07501 (A0A261ATG2), FL82_07695 (A0A261AU95), FL82_05954 (A0A261AVE8), FL82_05406 (A0A261AWR1), FL82_06245 (A0A261AXE0), FL82_05552 (A0A261AXI0), FL82_05474 (A0A261AXS4), FL82_05591 (A0A261B232)

Pathway: protein glycosylation (protein modification) in Caenorhabditis remanei.
